Tetrahydrofolate interconversion in Pedobacter nutrimenti

Class: One-carbon metabolism. Proteins placed by automatic annotation (unreviewed entries).

Member: glycine hydroxymethyltransferase (EC 2.1.2.1). Genes: glyA (B0O44_109226, A0A318UB50)
  (6R)-5,10-methylene-5,6,7,8-tetrahydrofolate + glycine + H2O = (6S)-5,6,7,8-tetrahydrofolate + L-serine [RHEA:15481]
Member: methylenetetrahydrofolate reductase (NADH) (EC 1.5.1.54); methylenetetrahydrofolate reductase [NAD(P)H] (EC 1.5.1.20). Genes: B0O44_109169 (A0A318UAN7)
  (6S)-5-methyl-5,6,7,8-tetrahydrofolate + NAD(+) = (6R)-5,10-methylene-5,6,7,8-tetrahydrofolate + NADH + H(+) [RHEA:19821]
Member: methylenetetrahydrofolate dehydrogenase (NADP(+)) (EC 1.5.1.5); methenyltetrahydrofolate cyclohydrolase (EC 3.5.4.9). Genes: folD (B0O44_101391, A0A318UKF2)
  (6R)-5,10-methylene-5,6,7,8-tetrahydrofolate + NADP(+) = (6R)-5,10-methenyltetrahydrofolate + NADPH [RHEA:22812]
  (6R)-5,10-methenyltetrahydrofolate + H2O = (6R)-10-formyltetrahydrofolate + H(+) [RHEA:23700]
